Pathway: Motor proteins - Bicyclus anynana (squinting bush brown)
KEGG pathway bany04814
Organism: Bicyclus anynana (squinting bush brown) (Eukaryotes > Animals > Insects > Lepidoptera)
The steps and any description are KEGG's general ones. This genome's genes are matched to them by orthology.
Class: Cellular Processes > Cell motility

## Genes
- Dhc64C (112051371): dynein heavy chain, cytoplasmic isoform X1 [K10413]
- btv (112053525): cytoplasmic dynein 2 heavy chain 1 isoform X1 [K10414]
- sw (112050976): cytoplasmic dynein 1 intermediate chain [K10415]
- Dlic (112048901): cytoplasmic dynein 1 light intermediate chain 2 [K10416]
- 112043961: cytoplasmic dynein 2 light intermediate chain 1 isoform X1 [K10417]
- 112048612: dynein light chain 2, cytoplasmic [K10418]
- robl (112052410): dynein light chain roadblock-type 2 [K10419]
- 112055680: dynein light chain roadblock-type 2 [K10419]
- 112055683: dynein light chain roadblock-type 1-like [K10419]
- Dlc90F (112050663): dynein light chain Tctex-type 1 [K10420]
- 112051160: dynein light chain Tctex-type 1 [K10420]
- kl-2 (112043205): dynein axonemal heavy chain 2 [K10408]
- Dhc93AB (112044201): dynein beta chain, ciliary [K10408]
- Dnah3 (112046540): LOW QUALITY PROTEIN: dynein axonemal heavy chain 3 [K10408]
- 112047228: dynein beta chain, ciliary [K10408]
- Dhc16F (112047829): dynein axonemal heavy chain 6 [K10408]
- Dhc1 (112049121): dynein axonemal heavy chain 5 [K10408]
- 112049809: dynein axonemal heavy chain 1-like [K10408]
- Dhc62B (112050056): dynein axonemal heavy chain 12 [K10408]
- kl-3 (112052886): dynein axonemal heavy chain 8 [K10408]
- Dhc36C (112054044): dynein axonemal heavy chain 7 [K10408]
- Dhc98D (112058047): dynein axonemal heavy chain 10 [K10408]
- 112057981: dynein intermediate chain 2, ciliary [K10409]
- 112046557: dynein axonemal intermediate chain 2-like [K11143]
- 112048137: dynein intermediate chain 3, ciliary-like [K11143]
- Dnai2 (112051667): dynein intermediate chain 3, ciliary [K11143]
- 112053929: dynein intermediate chain 3, ciliary-like [K11143]
- 112044158: dynein axonemal intermediate chain 4 [K24723]
- Dnali1 (112042936): putative inner dynein arm light chain, axonemal [K10410]
- ODA-Dnal1 (112051231): dynein axonemal light chain 1 [K10411]
- 112057401: dynein axonemal light chain 1-like [K10411]
- 112054269: dynein axonemal light chain 4 [K10412]
- DCTN1-p150 (112055140): dynactin subunit 1 isoform X1 [K04648]
- DCTN2-p50 (112057880): dynactin subunit 2 [K10424]
- 112043318: uncharacterized protein LOC112043318 [K10425]
- DCTN4-p62 (112052642): dynactin subunit 4 [K10426]
- DCTN5-p25 (112050600): dynactin subunit 5 [K10427]
- DCTN6-p27 (112047787): dynactin subunit 6 [K10428]
- Arp1 (112056248): beta-centractin [K16575]
- Arp10 (112043845): actin-related protein 10 [K16576]
- cpa (112044834): F-actin-capping protein subunit alpha [K10364]
- cpb (112044605): F-actin-capping protein subunit beta [K10365]
- 112048396: bicaudal D-related protein homolog [K16756]
- hook (112052095): protein hook [K16536]
- 112044166: tubulin alpha chain-like [K07374]
- Tua3 (112045786): tubulin alpha chain [K07374]
- 112045875: tubulin alpha-1 chain-like [K07374]
- Tua2 (112054335): tubulin alpha-1A chain [K07374]
- Tua1 (112056414): tubulin alpha chain [K07374]
- 112043213: tubulin beta chain-like [K07375]
- 112048782: tubulin beta chain isoform X1 [K07375]
- 112050385: tubulin beta chain [K07375]
- 112053961: tubulin beta-1 chain [K07375]
- Tub2 (112053962): tubulin beta-1 chain [K07375]
- 112053964: tubulin beta-1 chain-like [K07375]
- 112054397: tubulin beta chain isoform X1 [K07375]
- 112054697: tubulin beta chain [K07375]
- 112054700: tubulin beta chain-like [K07375]
- 112056595: tubulin beta chain isoform X1 [K07375]
- gammaTub37C (112054235): tubulin gamma-2 chain [K10389]
- Khc (112050103): kinesin heavy chain [K10396; EC 5.6.1.3]
- Klc (112052587): kinesin light chain isoform X1 [K10407]
- Klp64D (112050934): kinesin-like protein KIF3A isoform X1 [K10394]
- 112046641: kinesin-like protein Klp68D [K20196]
- Kap3 (112058560): kinesin-associated protein 3 [K25388]
- unc-104 (112045572): kinesin-like protein unc-104 isoform X4 [K10392]
- Khc-73 (112044204): kinesin-like protein KIF13A [K17914]
- 112047062: myb-like protein AA [K17914]
- Klp98A (112054716): kinesin-like protein Klp98A [K17916]
- Klp3A (112058362): chromosome-associated kinesin KIF4 [K10395]
- Klp31E (112051020): kinesin-like protein KIF21A [K24185]
- Klp61F (112057709): kinesin-like protein Klp61F [K10398]
- pav (112045108): kinesin-like protein KIF23 [K17387]
- 112054356: kinesin-related protein 4 isoform X1 [K11498]
- Klp67A (112047246): kinesin-like protein KIF18A isoform X1 [K10401]
- Kif19A (112052057): kinesin-like protein KIF19 [K26157]
- 112049579: kinesin-like protein CG14535 isoform X1 [K10404]
- 112057915: kinesin-like protein KIF12 isoform X1 [K10399]
- Klp10A (112048366): kinesin-like protein Klp10A isoform X1 [K10393]
- Ncd (112053106): protein claret segregational [K10405; EC 5.6.1.4]
- 112050662: unconventional myosin-Ia-like [K10356]
- Myo31DF (112053284): unconventional myosin ID [K10356]
- Myo61F (112057892): unconventional myosin IC [K10356]
- 112055509: myosin-IIIb isoform X1 [K08834; EC 2.7.11.1]
- ninaC (112058597): neither inactivation nor afterpotential protein
